# Protein biosynthesis > ribosome biogenesis > small ribosomal subunit (SSU) > SSU processome > pre-40S ribosomal subunit nuclear assembly > assembly factor (RRP5)

Organism: Selaginella moellendorffii
Source: MapMan bin assignment (PLAZA 5.0)

Genes assigned to this bin (1):
- SMO137G0021

Identifier: 17.1.3.2.1.9
Parent bin: Protein biosynthesis > ribosome biogenesis > small ribosomal subunit (SSU) > SSU processome > pre-40S ribosomal subunit nuclear assembly
